Glycerolipid metabolism in Haemonchus contortus
Subsystem of L4m_c (haecon-GEM), a genome-scale metabolic model of Haemonchus contortus. It holds 3 reactions and 7 genes.

reaction | equation | compartment | EC | gene rule | PMID
ATP:acylglycerol 3-phosphotransferase | 1-acylglycerol-LD-PE pool + ATP => ADP + H+ + 1-acylglycerol-3P pool | cytosol | 2.7.1.94 | V3C99_013263 | -
acyl-CoA:1-acyl-sn-glycerol-3-phosphate 2-O-acyltransferase | 1-acylglycerol-3P pool + acyl-CoA pool => CoA + phosphatidate-LD-TAG pool | cytosol | 2.3.1.51 | V3C99_003853 or V3C99_015392 or V3C99_017043 or V3C99_018559 | -
CDPethanolamine:1-alkyl-2-acylglycerol ethanolaminephosphotransferase | 1-alkyl-2-acylglycerol + CDP-ethanolamine => 1-alkyl-2-acylglycerophosphoethanolamine + CMP + H+ | cytosol | 2.7.8.1 | V3C99_003914 or V3C99_017086 | -

Genes: V3C99_003853, V3C99_015392, V3C99_017043, V3C99_018559, V3C99_013263, V3C99_003914, V3C99_017086